EMBL GEMs Negativicoccus massiliensis AT7: genome-scale metabolic model of Negativicoccus massiliensis AT7
Built automatically with CarveMe from the RefSeq genome (Machado et al. 2018, PMID 30192979).

The model has 1087 reactions, 839 metabolites and 344 genes. Metabolites by compartment: cytosol 615, periplasm 121, extracellular space 103.
The model file names no subsystems; reactions are grouped by the subsystem or pathway that their identifiers have in BiGG, VMH, KEGG or MetaCyc, so a group may be only a fragment of its pathway.

Subsystems (reactions, genes):
- Glycerophospholipid metabolism: 119, 7
- Exchange and demand reactions: 102, 0
- Cell Envelope Biosynthesis: 80, 23
- Nucleotide Salvage Pathway: 80, 34
- Transport, Inner Membrane: 76, 26
- Cofactor and Prosthetic Group Biosynthesis: 71, 52
- Transport: 57, 46
- Lipopolysaccharide Biosynthesis / Recycling: 51, 18
- Alternate Carbon Metabolism: 43, 21
- Membrane Lipid Metabolism: 41, 8
- Transport, extracellular: 41, 18
- Transport, Outer Membrane Porin: 28, 0
- Purine and Pyrimidine Biosynthesis: 23, 22
- Arginine and proline metabolism: 18, 14
- Inorganic Ion Transport and Metabolism: 17, 9
- Glycolysis / Gluconeogenesis: 13, 15
- Reactions with no subsystem: 13, 8
- Methionine Metabolism: 11, 7
- Tyrosine, Tryptophan, and Phenylalanine Metabolism: 11, 5
- Cysteine Metabolism: 10, 6
- Folate Metabolism: 9, 7
- Threonine and Lysine Metabolism: 9, 9
- Membrane Metabolism: 9, 0
- Pentose phosphate pathway: 9, 6
- Glycine and Serine Metabolism: 8, 6
- Amino acids and related molecules: 7, 2
- PHAs Metabolism: 6, 0
- Methylglyoxal Metabolism: 5, 3
- Transport, Outer Membrane: 4, 0
- 4 hydroxyphenylacetate catabolism: 4, 1
- Lipids: 4, 1
- Pyrimidine metabolism: 4, 3
- Fatty Acid Metabolism: 4, 0
- Murein Biosynthesis: 4, 4
- Anaplerotic Reactions: 4, 5
- Tyrosine metabolism: 3, 1
- Fatty Acid Degradation: 3, 3
- Riboflavin metabolism: 3, 3
- Vitamins and Cofactor Biosynthesis: 3, 3
- Nucleotide Metabolism: 3, 3
- Murein Recycling: 3, 5
- Amino Acid Metabolism: 3, 2
- Purine metabolism: 3, 1
- Folate biosynthesis: 3, 2
- Fatty acid activation: 3, 2
- Valine, leucine, and isoleucine metabolism: 3, 1
- NAD Metabolism: 3, 2
- Nucleotides: 2, 1
- Alanine and Aspartate Metabolism: 2, 2
- Aromatic Compound degradation: 2, 0
- Galactose metabolism: 2, 0
- Pyruvate metabolism: 2, 1
- Redox Metabolism: 2, 1
- Biomass and maintenance functions: 2, 3
- TCA cycle: 2, 4
- Respiration: 2, 2
- Pentose and glucuronate interconversions: 2, 0
- 2PG transport: 1, 0
- Aromatic Compounds Degradation, B Ketoadipate pathway: 1, 0
- Benzoate degradation: 1, 1
- Urea cycle and metabolism of amino groups: 1, 1
- Aminosugars metabolism: 1, 1
- IMP Biosynthesis: 1, 1
- Stickland Reaction: 1, 1
- Sulfur metabolism: 1, 1
- Secondary transporters: 1, 0
- Other Amino Acid Metabolism: 1, 0
- Fatty acid synthesis: 1, 0
- Respiratory chain: 1, 0
- Citric Acid Cycle: 1, 1
- Glutamate metabolism: 1, 1
- Glyoxylate and dicarboxylate metabolism: 1, 1
- Glycerolipid metabolism: 1, 1
- Calvin cycle/Pentose phosphate pathway: 1, 0
- Butanoate metabolism: 1, 0
- Glycine, serine, alanine, and threonine metabolism: 1, 1
- Central Metabolism: 1, 2
- 1 2 Propanediol Catabolism: 1, 0
- Nicotinate and nicotinamide metabolism: 1, 1
- Nitrite metabolism: 1, 1
- Nitrogen metabolism: 1, 0
- Valine, leucine and isoleucine degradation: 1, 0
- Photorespiration/Glyoxylate Degredation: 1, 0
- Propanoate metabolism: 1, 2
- Nucleotides and nucleic acids: 1, 1
- Histidine metabolism: 1, 1
- Glycogen and sucrose metabolism: 1, 0
- FUM transport: 1, 1
- Cofactor and Prosthetic Group Metabolism: 1, 4
- ATP-driven transport: 1, 5
- Oxidative Phosphorylation: 1, 2
- Tryptophan metabolism: 1, 2
- Aminosugar metabolism: 1, 1

Biomass reaction Biomass reaction: 0.000215957 10-Formyltetrahydrofolate + 0.497466 L-Alanine + 0.000215957 S-Adenosyl-L-methionine + 0.286451 L-Arginine + 0.233442 L-Asparagine + 0.233442 L-Aspartate + 52.4155 ATP + 0.00504062 Calcium + 0.00504062 Chloride + 0.000557809 Coenzyme A + 9.68419e-05 Co2+ + 0.129292 CTP + 0.000686609 Cu2+ + 0.0886878 L-Cysteine + 0.0253397 DATP + 0.0261638 DCTP + 0.0261638 DGTP + 0.0253397 DTTP + 0.000215957 Flavin adenine dinucleotide oxidized + 0.00650293 Fe2+ + 0.00756142 Fe3+ + 0.254849 L-Glutamine + 0.254849 L-Glutamate + 0.59329 Glycine + 0.208303 GTP + 47.0666 H2O + 0.0917461 L-Histidine + 0.281354 L-Isoleucine + 0.189029 Potassium + 0.436303 L-Leucine + 0.332324 L-Lysine + 0.148832 L-Methionine + 0.00840103 Magnesium + 0.000215957 5,10-Methylenetetrahydrofolate + 0.000669178 Mn2+ + 9.68419e-05 Menaquinol 8 + 0.00177318 Nicotinamide adenine dinucleotide + 0.000432883 Nicotinamide adenine dinucleotide phosphate + 0.179414 L-Phenylalanine + 0.214074 L-Proline + 0.000215957 Pyridoxal 5'-phosphate + 0.000215957 Riboflavin + 0.208977 L-Serine + 0.004201 Sulfate + 0.000215957 5,6,7,8-Tetrahydrofolate + 0.000215957 Thiamine diphosphate + 0.245675 L-Threonine + 0.0550478 L-Tryptophan + 0.133541 L-Tyrosine + 0.0968419 Undecaprenyl-diphospho-N-acetylmuramoyl-(N-acetylglucosamine)-L-ala-D-glu-meso-2,6-diaminopimeloyl-D-ala-D-ala + 0.139553 UTP + 0.409798 L-Valine + 0.000330231 Zinc => 52.2462 ADP + 52.2462 H+ + 52.242 Phosphate + 0.749462 Diphosphate